Nitrogen metabolism - Butyricimonas virosa
KEGG pathway bvir00910
Organism: Butyricimonas virosa (Prokaryotes > Bacteria > Bacteroidota > Butyricimonas)
Genes are placed on KEGG's reference pathway by orthology. The organism may not use every step.
Class: Metabolism > Energy metabolism

Reactions:
* Carbamoyl phosphate => Carbamate. ATP + Carbamate <=> ADP + Carbamoyl phosphate (R01395, EC 2.7.2.2). Catalysed by carbamate kinase: I6J59_17930.
* Ammonia => L-Glutamine. ATP + L-Glutamate + Ammonia <=> ADP + Orthophosphate + L-Glutamine (R00253, EC 6.3.1.2). Catalysed by glutamine synthetase: I6J59_10090, I6J59_18335.
* L-Glutamate <=> Ammonia. L-Glutamate + NADP+ + H2O <=> 2-Oxoglutarate + Ammonia + NADPH + H+ (R00248, EC 1.4.1.13, 1.4.1.4). Catalysed by glutamate dehydrogenase (NADP+): gdhA (I6J59_04445); glutamate synthase (NADPH) small chain: I6J59_15235.
* L-Glutamine => L-Glutamate. 2 L-Glutamate + NADP+ <=> L-Glutamine + 2-Oxoglutarate + NADPH + H+ (R00114, EC 1.4.1.13). Catalysed by glutamate synthase (NADPH) small chain: I6J59_15235.
* Hydroxylamine => Ammonia. Ammonia + NAD+ + H2O <=> Hydroxylamine + NADH + H+ (R00143, EC 1.7.99.1). Catalysed by hydroxylamine reductase: hcp (I6J59_08665).
* 2-Nitropropane => Nitrite. Ethylnitronate + Oxygen + Reduced FMN <=> Acetaldehyde + Nitrite + FMN + H2O (R00025, EC 1.13.12.16). Catalysed by nitronate monooxygenase: I6J59_13860.
